Organism: Exophiala mesophila. Proteins placed by automatic annotation (unreviewed entries).

Sub-pathway: allantoate from (S)-allantoin
Step 1 of 1: allantoinase (EC 3.5.2.5). Genes: PV10_00069 (A0A0D2AB57)
  (S)-allantoin + H2O = allantoate + H(+) [RHEA:17029]

Pathway: (S)-allantoin degradation (nitrogen metabolism) in Exophiala mesophila.
